Exchange and demand reactions in Clostridium tepidiprofundi DSM 19306
Subsystem of EMBL GEMs Clostridium tepidiprofundi DSM 19306, a genome-scale metabolic model of Clostridium tepidiprofundi DSM 19306. It holds 127 reactions.

Boundary reactions, extracellular space, both ways: (S)-Propane-1,2-diol; D-Glucose; H2O; H+; 2-Phosphoglycolate; L-Leucine; 3-Methylbutanoic acid; 4-Hydroxybenzoate; L-Alanine; Chloride; L-alanine-D-glutamate-meso-2,6-diaminoheptanedioate-D-alanine; 5-Methylthio-D-ribose; L-Arabinose; Acetoacetate; Acetaldehyde; Acetate; Phosphate; Riboflavin; Ammonium; Adenine; L-Malate; D-Alanyl-D-alanine; L-Cysteine; D-Alanine; L-Serine; L-Threonine; L-Arginine; AMP; Cys-Gly; Maltose; Maltotriose; N-Acetyl-D-glucosamine(anhydrous)N-Acetylmuramic acid; D Arabinose; Fe3+; L-Lysine; Ornithine; L-Aspartate; L-Phenylalanine; Potassium; Methanol; Butanol; Butyrate (n-C4:0); Benzoate; Calcium; 1,5-Diaminopentane; Citrate; Magnesium; Mn2+; Co2+; Zinc; Formate; Oxalate; CO2; Cytosine; Cu2+; O2; L-Glutamate; Deoxyribose; D-Galacturonate; Ethanolamine; Ethanol; H2; Fe2+; Enterochelin; Fe-enterobactin; D-Galactose; Galactitol; D-Glucosamine; D-Glucuronate; D-Glutamate; D-Glyceraldehyde; Glycine betaine; Glycerol; GMP; Guanine; Hydrogen sulfide; L-Histidine; Hypoxanthine; Hexanoate (n-C6:0); Taurine; Indole 3 acetaldehyde; L-Isoleucine; L-alanine-L-glutamate; L-Lactate; Maltoheptaose; D-Mannose 1-phosphate; D-Mannose 6-phosphate; Two linked disacharide pentapeptide murein units (uncrosslinked, middle of chain); Two disacharide linked murein units, pentapeptide crosslinked tetrapeptide (A2pm->D-ala) (middle of chain); Two disacharide linked murein units, pentapeptide corsslinked tripeptide (A2pm->A2pm) (middle of chain); Three linked disacharide pentapeptide murein units (uncrosslinked, middle of chain); Three disacharide linked murein units (pentapeptide crosslinked tetrapeptide (A2pm->D-ala) tetrapeptide corsslinked tetrapeptide (A2pm->D-ala)) (middle of chain); Two disacharide linked murein units, tetrapeptide corsslinked tetrapeptide (A2pm->D-ala) (middle of chain); Three disacharide linked murein units (tetrapeptide crosslinked tetrapeptide (A2pm->D-ala) & tetrapeptide corsslinked tetrapeptide (A2pm->D-ala)) (middle of chain); Two linked disacharide pentapeptide and tetrapeptide murein units (uncrosslinked, middle of chain); Two linked disacharide tetrapeptide murein units (uncrosslinked, middle of chain); Two linked disacharide tetrapeptide and tripeptide murein units (uncrosslinked, middle of chain); Two linked disacharide pentapeptide and tripeptide murein units (uncrosslinked, middle of chain); L-Methionine; Undecaprenyl-diphospho-N-acetylmuramoyl-(N-acetylglucosamine)-L-ala-D-glu-meso-2,6-diaminopimeloyl-D-ala-D-ala; Undecaprenyl diphosphate; Nitrous oxide; Nitrite; UMP; Nitrate; Nitric oxide; Undecaprenyl diphosphate galactose-rhamnose-mannose-abequose-acetyl; Propionate (n-C3:0); Phosphonate; Putrescine; Pullulan (n=1200 repeat units, alpha-1,4 and alph-1,6 bounds); Pyruvate; Sulfate; L-Tryptophan; L-Valine; Spermidine; Urea; Salmochelin-S4-Fe-III; Salmochelin-S4; Sulfur; Toluene; Undecaprenyl phosphate; Uracil; Xanthine.
Boundary reactions, cytosol, leaves the system: 4-Hydroxy-benzyl alcohol; 5'-deoxyribose; Lipoate (protein bound).